Organism: Penicillium italicum. Proteins placed by automatic annotation (unreviewed entries).

Sub-pathway: sulfite from sulfate
Step 1 of 3: sulfate adenylyltransferase (EC 2.7.7.4); adenylyl-sulfate kinase (EC 2.7.1.25). Genes: MET3 (PITC_063490, A0A0A2KWF7)
  sulfate + ATP + H(+) = adenosine 5'-phosphosulfate + diphosphate [RHEA:18133]
  adenosine 5'-phosphosulfate + ATP = 3'-phosphoadenylyl sulfate + ADP + H(+) [RHEA:24152]
Step 2 of 3: adenylyl-sulfate kinase (EC 2.7.1.25). Genes: PITC_048480 (A0A0A2L2S6)
  adenosine 5'-phosphosulfate + ATP = 3'-phosphoadenylyl sulfate + ADP + H(+) [RHEA:24152]

Pathway: hydrogen sulfide biosynthesis (sulfur metabolism) in Penicillium italicum.
